Phytohormone action > abscisic acid > perception and signalling > perception modulator (ABAR)
Punica granatum, MapMan bin assignment (PLAZA 5.0)

Identifier: 11.1.2.6
Parent bin: Phytohormone action > abscisic acid > perception and signalling

Genes assigned to this bin (1):
- PGR004G1765
